One subsystem of Photobacterium_phosphoreum_MAG_01_testmultiplegenomes (TheMEMOLab/SalmonMicrobialGenomeAtlas_SMGA), a genome-scale metabolic model of Photobacterium phosphoreum: 30 reactions and 9 genes.

reaction | equation | compartment | EC | gene rule | PMID
3-deoxy-D-manno-octulosonic-acid 8-phosphate synthease, reversible | D-Arabinose 5-phosphate + H2O + Phosphoenolpyruvate <=> 3-Deoxy-D-manno-octulosonate 8-phosphate + phosphate | cytosol | - | Photobacterium_phosphoreum_MAG_01__testmultiplegenomes.RAST.CDS.254 | -
3-deoxy-manno-octulosonate-8-phosphatase | H2O + 3-Deoxy-D-manno-octulosonate 8-phosphate => 3-Deoxy-D-manno-2-octulosonate + phosphate | cytosol | 3.1.3.45 | - | -
3-deoxy-manno-octulosonate cytidylyltransferase | CTP + 3-Deoxy-D-manno-2-octulosonate => CMP-3-deoxy-D-manno-octulosonate + Diphosphate | cytosol | 2.7.7.38 | - | -
3-deoxy-D-manno-octulosonic acid transferase | CMP-3-deoxy-D-manno-octulosonate + KDO-lipid IV(A) <=> CMP + H+ + KDO(2)-lipid IV(A) | cytosol | - | Photobacterium_phosphoreum_MAG_01__testmultiplegenomes.RAST.CDS.151 | -
Endotoxin Synthesis (lauroyl transferase) | Dodecanoyl-ACP (n-C12:0ACP) + KDO(2)-lipid IV(A) => acyl carrier protein + KDO(2)-lipid IV(A) with laurate | cytosol | 2.3.1.241 | - | -
Endotoxin Synthesis (myristoyl transferase) | KDO(2)-lipid IV(A) with laurate + Myristoyl-ACP (n-C14:0ACP) => acyl carrier protein + KDO(2)-lipid (A) | cytosol | 2.3.1.243 | Photobacterium_phosphoreum_MAG_01__testmultiplegenomes.RAST.CDS.163 | -
heptosyltransferase I (LPS core synthesis) | ADP-L-glycero-D-manno-heptose + KDO(2)-lipid (A) => ADP + H+ + heptosyl-kdo2-lipidA | cytosol | 2.4 | Photobacterium_phosphoreum_MAG_01__testmultiplegenomes.RAST.CDS.149 | -
heptosyltransferase II (LPS core synthesis) | ADP-L-glycero-D-manno-heptose + heptosyl-kdo2-lipidA => ADP + H+ + heptosyl-heptosyl-kdo2-lipidA | cytosol | 2 | - | -
LPS heptose kinase I (LPS core synthesis) | ATP + heptosyl-heptosyl-kdo2-lipidA => ADP + H+ + phospho-heptosyl-heptosyl-kdo2-lipidA | cytosol | - | - | -
heptosyltransferase III (LPS core synthesis) | ADP-L-glycero-D-manno-heptose + phospho-heptosyl-heptosyl-kdo2-lipidA => ADP + H+ + heptosyl-phospho-heptosyl-heptosyl-kdo2-lipidA | cytosol | - | - | -
LPS heptose kinase II (LPS core synthesis) | ATP + heptosyl-phospho-heptosyl-heptosyl-kdo2-lipidA => ADP + H+ + phospho-heptosyl-phospho-heptosyl-heptosyl-kdo2-lipidA | cytosol | - | - | -
3-deoxy-D-manno-octulosonic acid transferase III (LPS core biosynthesis) | CMP-3-deoxy-D-manno-octulosonate + phospho-heptosyl-phospho-heptosyl-heptosyl-kdo2-lipidA => CMP + H+ + kdo-phospho-heptosyl-phospho-heptosyl-heptosyl-kdo2-lipidA | cytosol | - | - | -
rhamnosyltransferase I (LPS core biosynthesis) | dTDP-L-rhamnose + kdo-phospho-heptosyl-phospho-heptosyl-heptosyl-kdo2-lipidA => dTDP + H+ + inner core oligosaccharide lipid A (E coli) | cytosol | - | - | -
glucosyltransferase I (LPS core synthesis) | inner core oligosaccharide lipid A (E coli) + UDPglucose => glucosyl-inner core oligosaccharide lipid A + H+ + UDP | cytosol | - | - | -
galactosyltransferase I (LPS core synthesis) | glucosyl-inner core oligosaccharide lipid A + UDPglucose => galactosyl-glucosyl-inner core oligosaccharide lipid A + H+ + UDP | cytosol | - | - | -
glucosyltransferase II (LPS core synthesis) | galactosyl-glucosyl-inner core oligosaccharide lipid A + UDPglucose => glucosyl-galactosyl-glucosyl-inner core oligosaccharide lipid A + H+ + UDP | cytosol | - | - | -
glucosyltransferase III (LPS core synthesis) | glucosyl-galactosyl-glucosyl-inner core oligosaccharide lipid A + UDPglucose => glucosyl-glucosyl-galactosyl-glucosyl-inner core oligosaccharide lipid A + H+ + UDP | cytosol | - | - | -
heptosyltransferase IV (LPS core synthesis) | ADP-L-glycero-D-manno-heptose + glucosyl-glucosyl-galactosyl-glucosyl-inner core oligosaccharide lipid A => ADP + core oligosaccharide lipid A + H+ | cytosol | 2.4.1.56 | - | -
3-deoxy-D-manno-octulosonic acid transferase | CMP-3-deoxy-D-manno-octulosonate + 2,3,23-Tetrakis(beta-hydroxymyristoyl)-D-glucosaminyl-1,6-beta-D-glucosamine 1,4-bisphosphate => CMP + H+ + KDO-lipid IV(A) | cytosol | 2.4.99.12 | Photobacterium_phosphoreum_MAG_01__testmultiplegenomes.RAST.CDS.151 | -
sedoheptulose 7-phosphate isomerase (reversible) | Sedoheptulose 7-phosphate <=> D-Glycero-D-manno-heptose 7-phosphate | cytosol | - | Photobacterium_phosphoreum_MAG_01__testmultiplegenomes.RAST.CDS.638 | -
D-glycero-D-manno-heptose 7-phosphate kinase | ATP + D-Glycero-D-manno-heptose 7-phosphate => ADP + D-Glycero-D-manno-heptose 1,7-bisphosphate + H+ | cytosol | - | Photobacterium_phosphoreum_MAG_01__testmultiplegenomes.RAST.CDS.1066 or Photobacterium_phosphoreum_MAG_01__testmultiplegenomes.RAST.CDS.1066 | -
D-glycero-D-manno-heptose 1,7-bisphosphate phosphatase | D-Glycero-D-manno-heptose 1,7-bisphosphate + H2O => D-Glycero-D-manno-heptose 1-phosphate + phosphate | cytosol | - | - | -
D-glycero-D-manno-hepose 1-phosphate adenyltransferase | ATP + D-Glycero-D-manno-heptose 1-phosphate + H+ => ADP-D-glycero-D-manno-heptose + Diphosphate | cytosol | 2.7.7.70 | Photobacterium_phosphoreum_MAG_01__testmultiplegenomes.RAST.CDS.1066 or Photobacterium_phosphoreum_MAG_01__testmultiplegenomes.RAST.CDS.1066 | -
ADP-D-glycero-D-manno-heptose epimerase | ADP-D-glycero-D-manno-heptose => ADP-L-glycero-D-manno-heptose | cytosol | 5.1.3.20 | - | -
dTDP-4-dehydrorhamnose reductase, reversible | dTDP-4-dehydro-6-deoxy-L-mannose(2-) + H+ + NADPH <=> dTDP-L-rhamnose + NADP+ | cytosol | - | - | -
UDP-3-O-acetylglucosamine deacetylase | H2O + UDP-3-O-(3-hydroxytetradecanoyl)-N-acetylglucosamine => Acetate + UDP-3-O-(3-hydroxytetradecanoyl)-D-glucosamine | cytosol | 3.5.1.108 | Photobacterium_phosphoreum_MAG_01__testmultiplegenomes.RAST.CDS.1164 | -
UDP-3-O-(3-hydroxymyristoyl)glucosamine acyltransferase | (R)-3-Hydroxytetradecanoyl-[acyl-carrier protein] + UDP-3-O-(3-hydroxytetradecanoyl)-D-glucosamine => acyl carrier protein + H+ + UDP-2,3-bis(3-hydroxytetradecanoyl)glucosamine | cytosol | 2.3.1.191 | Photobacterium_phosphoreum_MAG_01__testmultiplegenomes.RAST.CDS.528 | -
Lipid A disaccaride synthase | 2,3-Bis(3-hydroxytetradecanoyl)-beta-D-glucosaminyl 1-phosphate + UDP-2,3-bis(3-hydroxytetradecanoyl)glucosamine => H+ + Lipid A Disaccharide + UDP | cytosol | 2.4.1.182 | Photobacterium_phosphoreum_MAG_01__testmultiplegenomes.RAST.CDS.531 | -
Tetraacyldisaccharide 4kinase | ATP + Lipid A Disaccharide => ADP + H+ + 2,3,23-Tetrakis(beta-hydroxymyristoyl)-D-glucosaminyl-1,6-beta-D-glucosamine 1,4-bisphosphate | cytosol | 2.7.1.130 | - | -
UDP-sugar hydrolase | H2O + UDP-2,3-bis(3-hydroxytetradecanoyl)glucosamine => 2 H+ + 2,3-Bis(3-hydroxytetradecanoyl)-beta-D-glucosaminyl 1-phosphate + UMP | cytosol | 3.6.1.54 | - | -

Genes: Photobacterium_phosphoreum_MAG_01__testmultiplegenomes.RAST.CDS.151, Photobacterium_phosphoreum_MAG_01__testmultiplegenomes.RAST.CDS.163, Photobacterium_phosphoreum_MAG_01__testmultiplegenomes.RAST.CDS.1066, Photobacterium_phosphoreum_MAG_01__testmultiplegenomes.RAST.CDS.149, Photobacterium_phosphoreum_MAG_01__testmultiplegenomes.RAST.CDS.254, Photobacterium_phosphoreum_MAG_01__testmultiplegenomes.RAST.CDS.531, Photobacterium_phosphoreum_MAG_01__testmultiplegenomes.RAST.CDS.638, Photobacterium_phosphoreum_MAG_01__testmultiplegenomes.RAST.CDS.528, Photobacterium_phosphoreum_MAG_01__testmultiplegenomes.RAST.CDS.1164

Subsystem: Lipopolysaccharide biosynthesis